Pathway: Two-component system - Jatrophihabitans cynanchi
KEGG pathway jcy02020
Organism: Jatrophihabitans cynanchi (Prokaryotes > Bacteria > Actinomycetota > Jatrophihabitans)
Genes are placed on KEGG's reference pathway by orthology. The organism may not use every step.
Only part of this genome's gene assignments is listed here.
Class: Environmental Information Processing > Signal transduction

[Interactions and regulation (reference wiring, genes placed by orthology)]
Orthophosphate is linked to M6B22_13495 [senX3] (relation type not given).
CO is linked to M6B22_02410 [devS] (relation type not given).
Nitric oxide is linked to M6B22_02410 [devS] (relation type not given).
mtrB/M6B22_14200 [mtrB] activates mtrA by phosphorylation.
mtrA induces expression of dnaA.
M6B22_03580 [cheA] activates M6B22_03595 [cheB] by phosphorylation.

[Genes]
M6B22_12230: NAD-dependent malic enzyme [K00027; EC 1.1.1.38]
M6B22_19250: NADP-dependent malic enzyme [K00027; EC 1.1.1.38]
M6B22_08035: nitrate reductase subunit alpha [K00370; EC 1.7.5.1, 1.7.99.-]
M6B22_14940: nitrate reductase subunit alpha [K00370; EC 1.7.5.1, 1.7.99.-]
narH (M6B22_08040): nitrate reductase subunit beta [K00371; EC 1.7.5.1, 1.7.99.-]
narI (M6B22_08050): respiratory nitrate reductase subunit gamma [K00374; EC 1.7.5.1, 1.7.99.-]
narI (M6B22_14925): respiratory nitrate reductase subunit gamma [K00374; EC 1.7.5.1, 1.7.99.-]
M6B22_05785: cytochrome ubiquinol oxidase subunit I [K00425; EC 7.1.1.7]
cydB (M6B22_05790): cytochrome d ubiquinol oxidase subunit II [K00426; EC 7.1.1.7]
M6B22_03600: protein-glutamate O-methyltransferase CheR [K00575; EC 2.1.1.80]
M6B22_03425: acetyl-CoA C-acetyltransferase [K00626; EC 2.3.1.9]
M6B22_11770: acetyl-CoA C-acetyltransferase [K00626; EC 2.3.1.9]
M6B22_15570: acetyl-CoA C-acetyltransferase [K00626; EC 2.3.1.9]
M6B22_17340: acetyl-CoA C-acetyltransferase [K00626; EC 2.3.1.9]
M6B22_17350: acetyl-CoA C-acetyltransferase [K00626; EC 2.3.1.9]
M6B22_17760: steroid 3-ketoacyl-CoA thiolase [K00626; EC 2.3.1.9]
M6B22_19800: acetyl-CoA C-acetyltransferase [K00626; EC 2.3.1.9]
M6B22_21215: thiolase domain-containing protein [K00626; EC 2.3.1.9]
M6B22_03285: [protein-PII] uridylyltransferase [K00990; EC 2.7.7.59]
phoA (M6B22_18875): alkaline phosphatase [K01077; EC 3.1.3.1]
M6B22_02740: CoA ester lyase [K01644; EC 4.1.3.34]
M6B22_05610: CoA ester lyase [K01644; EC 4.1.3.34]
M6B22_06370: CoA ester lyase [K01644; EC 4.1.3.34]
glnA (M6B22_18830): type I glutamate--ammonia ligase [K01915; EC 6.3.1.2]
glnA (M6B22_19040): type I glutamate--ammonia ligase [K01915; EC 6.3.1.2]
pstS (M6B22_13185): phosphate transport system substrate-binding protein [K02040]
M6B22_00250: COX15/CtaA family protein [K02259; EC 1.17.99.9]
tadA (M6B22_07440): Flp pilus assembly complex ATPase component TadA [K02283; EC 7.4.2.8]
M6B22_10565: TadA family conjugal transfer-associated ATPase [K02283; EC 7.4.2.8]
dnaA (M6B22_11930): chromosomal replication initiator protein [K02313]
M6B22_12955: flagellin [K02406]
M6B22_03580: chemotaxis protein CheW [K03407; EC 2.7.13.3]
M6B22_03595: chemotaxis response regulator protein-glutamate methylesterase [K03412; EC 3.1.1.61, 3.5.1.44]
M6B22_07505: trypsin-like peptidase domain-containing protein [K04771; EC 3.4.21.107]
M6B22_14200: HAMP domain-containing histidine kinase [K07654; EC 2.7.13.3]
mtrB (M6B22_16510): MtrAB system histidine kinase MtrB [K07654; EC 2.7.13.3]
mtrA (M6B22_16505): two-component system, OmpR family, response regulator MtrA [K07670]
M6B22_02410: GAF domain-containing protein [K07682; EC 2.7.13.3]
M6B22_13495: ATP-binding protein [K07768; EC 2.7.13.3]
M6B22_13965: sensor histidine kinase [K07778; EC 2.7.13.3]
M6B22_04740: low molecular weight phosphotyrosine protein phosphatase [K25307; EC 3.1.3.48]
M6B22_10875: hypothetical protein [K25307; EC 3.1.3.48]
M6B22_15390: hypothetical protein [K25307; EC 3.1.3.48]
